# Clk2
Organism: Rattus norvegicus (translated from human by orthology)
Identifier: Q5XI98

Regulation collected from pathway and interaction resources:
- Clk2 activates Clk2 [BioGRID, HINT, HPRD, HuRI, IntAct, SIGNOR, dbPTM, iPTMnet; PMID 10480872, 29985556, 9852100, 25416956, 32296183, 20682768, 18669648, 18691976, 19369195]
- Akt1 (RAC-alpha serine/threonine-protein kinase) activates Clk2 [PhosphoSite, SIGNOR, dbPTM, iPTMnet; PMID 20682768]
- Binding partners, no direction known: A0A8I5ZSN8 [HINT, HuRI, IntAct; PMID 33961781, 32296183]; A6IP60 [HINT, HuRI; PMID 33961781, 34133714]; A6K0D2 [HuRI, IntAct; PMID 25416956, 32296183]; B2RZ74 [HINT, HuRI, InnateDB, IntAct, Lit-BM-17; PMID 33961781, 21988832, 32296183]; Clasrp [HINT, HuRI, IntAct; PMID 33961781, 32296183]; Ece1 [HuRI, IntAct; PMID 25416956, 32296183]; Klhl2 [HuRI, IntAct; PMID 25416956, 32296183]; Lnx1 [HuRI, IntAct; PMID 25416956, 29892012, 31515488, 32296183]; Rbm39 [HuRI, IntAct; PMID 25416956, 32296183]; Rsrp1 [HINT, HuRI, IntAct; PMID 33961781, 25416956, 31515488, 32296183]; Snip1 [HINT, HuRI, IntAct; PMID 32707033, 33961781, 21516116, 25416956, 32296183]; Trim27 [HINT, IntAct; PMID 32707033, 25416956]; Ythdc1 [HINT, HuRI, IntAct; PMID 33961781, 25416956, 32296183]; Zrsr2 [HINT, HuRI, IntAct; PMID 34133714, 25416956, 32296183]